A KEGG organism pathway
Organism: Neptunomonas japonica (Prokaryotes > Bacteria > other Gammaproteobacteria > Neptunomonas)
Genes are placed on KEGG's reference pathway by orthology. The organism may not use every step.
Only part of this genome's gene assignments is listed here.

Reactions:
* 4-Maleylacetoacetate <=> 4-Fumarylacetoacetate (R03181, EC 5.2.1.2). Catalysed by maleylacetoacetate isomerase: nagL (NEJAP_1767).
* 4-Fumarylacetoacetate => Fumarate + Acetoacetate. Acetoacetate + Fumarate <=> 4-Fumarylacetoacetate + H2O (R01364, EC 3.7.1.2). Catalysed by fumarylacetoacetase: fahA (NEJAP_1985).
* Lactoyl-CoA => (S)-Lactate. Lactoyl-CoA + Acetate <=> (S)-Lactate + Acetyl-CoA (R05508, EC 2.8.3.1). Catalysed by propionate CoA-transferase: pct (NEJAP_3216).
* Acrylamide => Acrylic acid. Acrylic acid + Ammonia <=> Acrylamide + H2O (R05551, EC 3.5.1.4). Catalysed by amidase: NEJAP_0113.
* 3-Vinylcatechol => 2-Hydroxy-6-oxoocta-2,4,7-trienoate. 3-Vinylcatechol + Oxygen <=> 2-Hydroxy-6-oxoocta-2,4,7-trienoate (R05404, EC 1.13.11.2). Catalysed by catechol 2,3-dioxygenase: dmpB (NEJAP_0669).
* 2-Phenylacetamide => Phenylacetic acid. 2-Phenylacetamide + H2O <=> Phenylacetic acid + Ammonia (R02540, EC 3.5.1.4). Catalysed by amidase: NEJAP_0113.

This pathway is Styrene degradation - Neptunomonas japonica.
KEGG pathway njp00643
Class: Metabolism > Xenobiotics biodegradation and metabolism
